# Mitophagy - animal - Falco cherrug (Saker falcon)
KEGG pathway fch04137
Organism: Falco cherrug (Saker falcon) (Eukaryotes > Animals > Birds > Falconiformes)
Genes are placed on KEGG's reference pathway by orthology. The organism may not use every step.
Class: Cellular Processes > Transport and catabolism

Interactions and regulation (reference wiring, genes placed by orthology)
* AMFR activates the complex of UBA52 group (UBA52, RPS27A, UBB, UBC) + MFN1 group (MFN1, MFN2, RHOT1, FKBP8, TOMM70, 102050790 [RHOT2]) by ubiquitination.
* SMURF1/SMURF2 activates the complex of UBA52 group + MFN1 group by ubiquitination.
* TRAF2 activates the complex of UBA52 group + MFN1 group by ubiquitination.
* MARCHF5 activates the complex of UBA52 group + MFN1 group by ubiquitination.
* AMBRA1 activates PINK1.
* PINK1 activates BCL2L1 by phosphorylation.
* BCL2L1 inhibits PGAM5.
* PGAM5 inhibits FUNDC1 by dephosphorylation.
* FUNDC1 binds GABARAPL1 group (GABARAPL1, GABARAPL2, MAP1LC3A, MAP1LC3B, MAP1LC3C, 102059952 [MAP1LC]).
* The complex of PINK1 + TOMM40L + TOMM70 + TOMM20 activates SIAH1, ARIH1 and BECN1.
* The complex of PINK1 + TOMM40L + TOMM70 + TOMM20 activates PRKN by phosphorylation.
* ARIH1 activates the complex of UBA52 group + MFN1 group by ubiquitination.
* SIAH1 activates the complex of UBA52 group + MFN1 group by ubiquitination.
* PRKN activates the complex of UBA52 group + MFN1 group by ubiquitination.
* PRKN inhibits MFN2.
* MFN2 binds OPA1.
* MUL1/102059350 [MUL1] activates the complex of UBA52 group + MFN1 group by ubiquitination.
* TBK1 activates SQSTM1, CALCOCO2 and OPTN by phosphorylation.
* CALCOCO2 binds GABARAPL1 group.
* SQSTM1 binds GABARAPL1 group.
* OPTN binds GABARAPL1 group.
* USP8 activates PRKN.
* USP15 inhibits MFN1 group.
* MFN1 group binds TAX1BP1, SQSTM1, CALCOCO2, OPTN and NBR1.
* TAX1BP1 binds GABARAPL1 group.
* NBR1 binds GABARAPL1 group.
* USP30 inhibits MFN1 group.
* CSNK2A2/CSNK2A1/102045929 [CSNK2A] inhibits FUNDC1 by phosphorylation.
* SRC inhibits FUNDC1 by phosphorylation.
* ULK1 activates FUNDC1, BNIP3 and BNIP3L by phosphorylation.
* BNIP3L binds GABARAPL1 group.
* BNIP3 binds GABARAPL1 group.
* HRAS group (HRAS, KRAS, NRAS, MRAS, RRAS2) indirectly activates HIF1A.
* HIF1A induces expression of BNIP3 and BNIP3L.
* EIF2S1 activates ATF4.
* ATF4 induces expression of PRKN.
* MAPK10/MAPK9/MAPK8 activates JUN by phosphorylation.
* E2F1 induces expression of BNIP3.
* BCL2L13 binds GABARAPL1 group.
* FKBP8 binds GABARAPL1 group.
* MUL1/102059350 [MUL1] binds GABARAPL1 group.
* SAMM50 binds GABARAPL1 group.
* PHB2 binds GABARAPL1 group.
* NLRX1 binds GABARAPL1 group.
* MTX1/MTX2/MTX3 binds GABARAPL1 group.
* FOXO3 activates CITED2.
* CITED2 represses expression of BNIP3L.
* SP1 induces expression of BNIP3L.
* RABGEF1 activates RAB5A/RAB5C.
* The complex of MON1A/MON1B + CCZ1 activates RAB7A/RAB7B.
* PRKN indirectly activates MITF and TFEB.
* TBC1D15 activates RAB7A/RAB7B.

Genes
* AMBRA1 (102046086): LOW QUALITY PROTEIN: activating molecule in BECN1-regulated autophagy protein 1 [K17985]
* PINK1 (102053946): serine/threonine-protein kinase PINK1, mitochondrial [K05688; EC 2.7.11.1]
* TOMM40L (102053127): mitochondrial import receptor subunit TOM40B [K11518]
* TOMM20 (102052760): mitochondrial import receptor subunit TOM20 homolog [K17770]
* TOMM70 (102058898): mitochondrial import receptor subunit TOM70 [K17768]
* PRKN (102048210): E3 ubiquitin-protein ligase parkin [K04556; EC 2.3.2.31]
* MARCHF5 (102053496): E3 ubiquitin-protein ligase MARCH5 [K10660; EC 2.3.2.27]
* TRAF2 (102059920): TNF receptor-associated factor 2 [K03173; EC 2.3.2.27]
* SMURF1 (102057852): E3 ubiquitin-protein ligase SMURF1 [K04678; EC 2.3.2.26]
* SMURF2 (102050634): E3 ubiquitin-protein ligase SMURF2 isoform X1 [K04678; EC 2.3.2.26]
* AMFR (102048443): E3 ubiquitin-protein ligase AMFR [K10636; EC 2.3.2.36]
* 102059350: mitochondrial ubiquitin ligase activator of nfkb 1-A-like [K15688; EC 2.3.2.27]
* MUL1 (102051039): mitochondrial ubiquitin ligase activator of NFKB 1 [K15688; EC 2.3.2.27]
* SIAH1 (102058058): E3 ubiquitin-protein ligase SIAH1 isoform X2 [K04506; EC 2.3.2.27]
* ARIH1 (102057801): E3 ubiquitin-protein ligase ARIH1 isoform X2 [K11968; EC 2.3.2.31]
* MFN1 (102049543): mitofusin-1 isoform X1 [K21356; EC 3.6.5.-]
* MFN2 (102053459): mitofusin-2 [K06030; EC 3.6.5.-]
* RHOT1 (102051261): mitochondrial Rho GTPase 1 isoform X1 [K07870; EC 3.6.5.-]
* 102050790: mitochondrial Rho GTPase 2 isoform X2 [K07871; EC 3.6.5.-]
* UBA52 (102046901): ubiquitin-60S ribosomal protein L40 [K02927]
* RPS27A (102050712): ubiquitin-40S ribosomal protein S27a [K02977]
* UBB (102046542): polyubiquitin-B [K08770]
* UBC (102046927): polyubiquitin-C [K08770]
* TAX1BP1 (102054874): tax1-binding protein 1 isoform X1 [K21347]
* SQSTM1 (102053934): sequestosome-1 isoform X1 [K14381]
* CALCOCO2 (102058209): calcium-binding and coiled-coil domain-containing protein 2 [K21348]
* OPTN (102058602): optineurin isoform X1 [K19946]
* NBR1 (102047057): next to BRCA1 gene 1 protein isoform X4 [K17987]
* TBK1 (102051211): serine/threonine-protein kinase TBK1 isoform X1 [K05410; EC 2.7.11.10]
* GABARAPL1 (102047079): gamma-aminobutyric acid receptor-associated protein-like 1 [K08341]
* GABARAPL2 (102058869): gamma-aminobutyric acid receptor-associated protein-like 2 [K08341]
* MAP1LC3A (102052815): microtubule-associated proteins 1A/1B light chain 3A [K10435]
* MAP1LC3B (102050485): microtubule-associated proteins 1A/1B light chain 3B [K10435]
* MAP1LC3C (102049113): microtubule-associated proteins 1A/1B light chain 3C [K10435]
* 102059952: microtubule-associated proteins 1A/1B light chain 3C-like [K10435]
* BECN1 (102048600): beclin-1 [K08334]
* USP8 (102052302): ubiquitin carboxyl-terminal hydrolase 8 isoform X2 [K11839; EC 3.4.19.12]
* USP15 (102054238): ubiquitin carboxyl-terminal hydrolase 15 [K21343; EC 3.4.19.12]
* USP30 (102059559): ubiquitin carboxyl-terminal hydrolase 30 [K11851; EC 3.4.19.12]
* BCL2L1 (102056509): bcl-2-like protein 1 [K04570]
* PGAM5 (102045881): serine/threonine-protein phosphatase PGAM5, mitochondrial isoform X1 [K15637; EC 3.1.3.16]
* CSNK2A2 (102047766): casein kinase II subunit alpha' [K03097; EC 2.7.11.1]
* 102045929: casein kinase II subunit alpha-like [K03097; EC 2.7.11.1]
* CSNK2A1 (102057085): casein kinase II subunit alpha [K03097; EC 2.7.11.1]
* SRC (102052372): proto-oncogene tyrosine-protein kinase Src isoform X2 [K05704; EC 2.7.10.2]
* ULK1 (102059652): LOW QUALITY PROTEIN: serine/threonine-protein kinase ULK1 [K21357; EC 2.7.11.1]
* FUNDC1 (102055938): FUN14 domain-containing protein 1 [K17986]
* BNIP3 (106631163): BCL2/adenovirus E1B 19 kDa protein-interacting protein 3 [K15464]
* BNIP3L (102050169): BCL2/adenovirus E1B 19 kDa protein-interacting protein 3-like [K15465]
* BCL2L13 (102047531): bcl-2-like protein 13 [K15485]
* FKBP8 (114017299): peptidyl-prolyl cis-trans isomerase FKBP8 [K09574; EC 5.2.1.8]
* SAMM50 (102058701): sorting and assembly machinery component 50 homolog [K07277]
* PHB2 (102055122): prohibitin-2 [K17081]
* NLRX1 (102052436): NLR family member X1 isoform X1 [K12653]
* MTX1 (102046350): metaxin-1 [K17776]
* MTX2 (102055384): metaxin-2 [K17776]
* MTX3 (102048665): metaxin-3 [K17776]
* EIF2S1 (102047063): eukaryotic translation initiation factor 2 subunit 1 [K03237]
* ATF4 (102049324): cyclic AMP-dependent transcription factor ATF-4 [K04374]
* MAPK10 (102054176): mitogen-activated protein kinase 10 isoform X1 [K04440; EC 2.7.11.24]
* MAPK9 (102055660): mitogen-activated protein kinase 9 isoform X2 [K04440; EC 2.7.11.24]
* MAPK8 (102047380): mitogen-activated protein kinase 8 isoform X1 [K04440; EC 2.7.11.24]
* JUN (102050406): transcription factor AP-1 [K04448]
* HRAS (102055506): GTPase HRas [K02833]
* KRAS (102052019): GTPase KRas isoform X1 [K07827]
* NRAS (102054942): GTPase NRas [K07828]
* MRAS (102047148): ras-related protein M-Ras [K07831]
* RRAS2 (102050700): ras-related protein R-Ras2 isoform X1 [K07830]
* E2F1 (102052559): transcription factor E2F1 [K17454]
* HIF1A (102058543): hypoxia-inducible factor 1-alpha isoform X4 [K08268]
* SP1 (102046473): transcription factor Sp1 isoform X3 [K04684]
* FOXO3 (102052285): forkhead box protein O3 isoform X1 [K09408]
* CITED2 (102048071): LOW QUALITY PROTEIN: cbp/p300-interacting transactivator 2 [K21361]
* MITF (102051517): microphthalmia-associated transcription factor isoform X2 [K09455]
* TFEB (102059036): transcription factor EB [K15590]
* RABGEF1 (102053701): rab5 GDP/GTP exchange factor isoform X1 [K20131]
* RAB5A (102055723): ras-related protein Rab-5A [K07887]
* RAB5C (102053873): ras-related protein Rab-5C [K07889]
* MON1A (102055626): vacuolar fusion protein MON1 homolog A isoform X1 [K20195]
* MON1B (102058749): LOW QUALITY PROTEIN: vacuolar fusion protein MON1 homolog B [K20195]
* CCZ1 (102050865): vacuolar fusion protein CCZ1 homolog isoform X1 [K27045]
* RAB7A (102056644): ras-related protein Rab-7a [K07897; EC 3.6.5.2]
* RAB7B (102050135): ras-related protein Rab-7b [K07898]
* TBC1D15 (102052746): TBC1 domain family member 15 [K20168]
* ATG9A (102047981): autophagy-related protein 9A [K17907]
* ATG9B (102057529): autophagy-related protein 9A [K17907]
* OPA1 (102046502): dynamin-like 120 kDa protein, mitochondrial [K17079; EC 3.6.5.5]
* VCP (102049522): transitional endoplasmic reticulum ATPase [K13525]
